MapMan bin: Protein modification > targeting peptide maturation > endomembrane system > gamma secretase complex > catalytic component PS
Species: Amborella trichopoda
Database: MapMan bin assignment (PLAZA 5.0)
Identifier: 18.11.1.5.1
Parent bin: Protein modification > targeting peptide maturation > endomembrane system > gamma secretase complex

Genes assigned to this bin (2):
- ATR0068G100
- ATR0177G039
